1,6-anhydro-N-acetylmuramate degradation in Enterovirga aerilata

Class: Amino-sugar metabolism. Proteins placed by automatic annotation (unreviewed entries).

Member: anhydro-N-acetylmuramic acid kinase (EC 2.7.1.170). Genes: anmK (HJG44_06130, A0A849HXY5)
  1,6-anhydro-N-acetyl-beta-muramate + ATP + H2O = N-acetyl-D-muramate 6-phosphate + ADP + H(+) [RHEA:24952]
